1,6-anhydro-N-acetylmuramate degradation in Bradyrhizobium betae

Class: Amino-sugar metabolism. Proteins placed by automatic annotation (unreviewed entries).

Member: anhydro-N-acetylmuramic acid kinase (EC 2.7.1.170). Genes: anmK (B5V03_23530, A0A4V1P579)
  1,6-anhydro-N-acetyl-beta-muramate + ATP + H2O = N-acetyl-D-muramate 6-phosphate + ADP + H(+) [RHEA:24952]
